Fatty acid degradation - Pseudocolwellia antarctica HL-MZ7
KEGG pathway panv00071
Organism: Pseudocolwellia antarctica HL-MZ7 (Prokaryotes > Bacteria > other Gammaproteobacteria > Alteromonadales)
The steps and any description are KEGG's general ones. This genome's genes are matched to them by orthology.
Only part of this genome's gene assignments is listed here.
Class: Metabolism > Lipid metabolism

## Reactions
* Palmitoyl-CoA => trans-Hexadec-2-enoyl-CoA. Palmitoyl-CoA + FAD <=> trans-Hexadec-2-enoyl-CoA + FADH2 (R01279, EC 1.3.99.-). Catalysed by acyl-CoA dehydrogenase: fadE (ACPUVN_04370).
* Tetradecanoyl-CoA => trans-Tetradec-2-enoyl-CoA. Tetradecanoyl-CoA + FAD <=> trans-Tetradec-2-enoyl-CoA + FADH2 (R03990, EC 1.3.99.-). Catalysed by acyl-CoA dehydrogenase: fadE.
* Lauroyl-CoA => 2-trans-Dodecenoyl-CoA. Lauroyl-CoA + FAD <=> 2-trans-Dodecenoyl-CoA + FADH2 (R03857, EC 1.3.99.-). Catalysed by acyl-CoA dehydrogenase: fadE.
* Decanoyl-CoA => trans-Dec-2-enoyl-CoA. Decanoyl-CoA + FAD <=> trans-Dec-2-enoyl-CoA + FADH2 (R04754, EC 1.3.99.-). Catalysed by acyl-CoA dehydrogenase: fadE.
* Octanoyl-CoA => trans-Oct-2-enoyl-CoA. Octanoyl-CoA + FAD <=> trans-Oct-2-enoyl-CoA + FADH2 (R03777, EC 1.3.99.-). Catalysed by acyl-CoA dehydrogenase: fadE.
* Hexanoyl-CoA => trans-Hex-2-enoyl-CoA. Hexanoyl-CoA + FAD <=> trans-Hex-2-enoyl-CoA + FADH2 (R04751, EC 1.3.99.-). Catalysed by acyl-CoA dehydrogenase: fadE.
* Butanoyl-CoA => Crotonoyl-CoA. Butanoyl-CoA + FAD <=> FADH2 + Crotonoyl-CoA (R01175, EC 1.3.99.-). Catalysed by acyl-CoA dehydrogenase: fadE.
